Pentose phosphate pathway in Crocosphaera subtropica ATCC 51142

Genome GCF_000017845.1 (Cyanobacteriota); 7 of 8 orthologous groups present.

- Zwf, Glucose-6-phosphate dehydrogenase (COG0364; EC 1.1.1.49): CCE_RS12000 (WP_009544773.1, 509 aa)
- Pgl, 6-phosphogluconolactonase (COG0363; EC 3.1.1.31): CCE_RS06280 (WP_009544152.1, 255 aa), CCE_RS22310 (WP_009543218.1, 239 aa)
- Gnd, 6-phosphogluconate dehydrogenase (COG0362; EC 1.1.1.44): CCE_RS17710 (WP_009545097.1, 473 aa)
- Rpe, Ribulose-5-phosphate 3-epimerase (COG0036; EC 5.1.3.1): CCE_RS03810 (WP_009546037.1, 233 aa)
- RpiA, Ribose 5-phosphate isomerase A (COG0120; EC 5.3.1.6): CCE_RS00500 (WP_009543099.1, 233 aa)
- TktA, Transketolase (COG0021; EC 2.2.1.1): CCE_RS12575 (WP_009544654.1, 638 aa), CCE_RS21785 (WP_009543323.1, 670 aa)
- TalB, Transaldolase (COG0176; EC 2.2.1.2): CCE_RS06495 (WP_009544192.1, 383 aa), CCE_RS19850 (WP_009543718.1, 212 aa), CCE_RS22055 (WP_009543268.1, 390 aa)
Not found in this genome: RpiB (COG0698)
